Organism: Mus musculus (translated from human by orthology)

Regulation collected from pathway and interaction resources:
Ar (Androgen receptor) regulates transcription of [this gene product] [HTRIdb; PMID 20610535]
Binding partners, no direction known: Trim55 [DOMINO, Lit-BM-17, SPIKE; PMID 18157088]; Trim63 [Lit-BM-17, SPIKE; PMID 18157088]

Target: Gfm1
Identifier: Q8K0D5
Protein name: Elongation factor G, mitochondrial